L-proline degradation into L-glutamate in Nocardia aurantia

Class: Amino-acid degradation. Proteins placed by automatic annotation (unreviewed entries).

Sub-pathway: L-glutamate from L-proline
Step 1 of 2: proline dehydrogenase (EC 1.5.5.2). Genes: putB (NRB56_53970, A0A7K0DY65)
  L-proline + a quinone = (S)-1-pyrroline-5-carboxylate + a quinol + H(+) [RHEA:23784]
Step 2 of 2: L-glutamate gamma-semialdehyde dehydrogenase (EC 1.2.1.88). Genes: rocA1 (NRB56_53980, A0A7K0DVP3)
  L-glutamate 5-semialdehyde + NAD(+) + H2O = L-glutamate + NADH + 2 H(+) [RHEA:30235]
